A KEGG organism pathway
Organism: Candidatus Walczuchella monophlebidarum (Prokaryotes > Bacteria > Bacteroidota > Walczuchella)
Genes are placed on KEGG's reference pathway by orthology. The organism may not use every step.
Only part of this genome's gene assignments is listed here.

Reaction sequence 1 (genes listed for only part of it)
1. 5-Phospho-alpha-D-ribose 1-diphosphate <=> 1-(5-Phospho-D-ribosyl)-ATP. 1-(5-Phospho-D-ribosyl)-ATP + Diphosphate <=> ATP + 5-Phospho-alpha-D-ribose 1-diphosphate (R01071, EC 2.4.2.17). Catalysed by ATP phosphoribosyltransferase: hisG (FNIIJ_243).
2. 1-(5-Phospho-D-ribosyl)-ATP => Phosphoribosyl-AMP. 1-(5-Phospho-D-ribosyl)-ATP + H2O <=> Phosphoribosyl-AMP + Diphosphate (R04035, EC 3.6.1.31). Catalysed by phosphoribosyl-AMP cyclohydrolase / phosphoribosyl-ATP pyrophosphohydrolase: hisIE (FNIIJ_248).
3. Phosphoribosyl-AMP => 5-(5-Phospho-D-ribosylaminoformimino)-1-(5-phosphoribosyl)-imidazole-4-carboxamide. Phosphoribosyl-AMP + H2O <=> 5-(5-Phospho-D-ribosylaminoformimino)-1-(5-phosphoribosyl)-imidazole-4-carboxamide (R04037, EC 3.5.4.19). Catalysed by phosphoribosyl-AMP cyclohydrolase / phosphoribosyl-ATP pyrophosphohydrolase: hisIE.
4. 5-(5-Phospho-D-ribosylaminoformimino)-1-(5-phosphoribosyl)-imidazole-4-carboxamide <=> N-(5'-Phospho-D-1'-ribulosylformimino)-5-amino-1-(5''-phospho-D-ribosyl)-4-imidazolecarboxamide (R04640, EC 5.3.1.16). Catalysed by phosphoribosylformimino-5-aminoimidazole carboxamide ribotide isomerase: hisA (FNIIJ_246).
5. N-(5'-Phospho-D-1'-ribulosylformimino)-5-amino-1-(5''-phospho-D-ribosyl)-4-imidazolecarboxamide => D-erythro-1-(Imidazol-4-yl)glycerol 3-phosphate. N-(5'-Phospho-D-1'-ribulosylformimino)-5-amino-1-(5''-phospho-D-ribosyl)-4-imidazolecarboxamide + L-Glutamine <=> D-erythro-1-(Imidazol-4-yl)glycerol 3-phosphate + 1-(5'-Phosphoribosyl)-5-amino-4-imidazolecarboxamide + L-Glutamate (R04558, EC 4.3.2.10). Catalysed by imidazole glycerol-phosphate synthase subunit HisF: hisF (FNIIJ_247); imidazole glycerol-phosphate synthase subunit HisH: hisH (FNIIJ_245).
6. D-erythro-1-(Imidazol-4-yl)glycerol 3-phosphate => 3-(Imidazol-4-yl)-2-oxopropyl phosphate. D-erythro-1-(Imidazol-4-yl)glycerol 3-phosphate <=> 3-(Imidazol-4-yl)-2-oxopropyl phosphate + H2O (R03457, EC 4.2.1.19). Catalysed by imidazoleglycerol-phosphate dehydratase / histidinol-phosphatase: hisB (FNIIJ_244).
7. 3-(Imidazol-4-yl)-2-oxopropyl phosphate <=> L-Histidinol phosphate. Reaction R03243.
8. L-Histidinol phosphate => L-Histidinol. L-Histidinol phosphate + H2O <=> L-Histidinol + Orthophosphate (R03013, EC 3.1.3.15). Catalysed by imidazoleglycerol-phosphate dehydratase / histidinol-phosphatase: hisB.
9. L-Histidinol => L-Histidinal. Reaction R03012.
10. L-Histidinal => L-Histidine. Reaction R01163.

The pathway described above: Histidine metabolism - Candidatus Walczuchella monophlebidarum
KEGG pathway elv00340
Class: Metabolism > Amino acid metabolism
